Organism: Actinopolyspora biskrensis. Proteins placed by automatic annotation (unreviewed entries).

Sub-pathway: phenylpyruvate from prephenate
Step 1 of 1: prephenate dehydratase (EC 4.2.1.51). Genes: pheA (FHR84_003733, A0A852ZA08)
  prephenate + H(+) = 3-phenylpyruvate + CO2 + H2O [RHEA:21648]

Pathway: L-phenylalanine biosynthesis (amino-acid biosynthesis) in Actinopolyspora biskrensis.
